Amino sugar and nucleotide sugar metabolism in Aeromonas bestiarum
Subsystem of Aeromonas_bestiarum_S19_bc19__testmultiplegenomes_RAST_fbamodel_SEED_model (TheMEMOLab/SalmonMicrobialGenomeAtlas_SMGA), a genome-scale metabolic model of Aeromonas bestiarum. It holds 14 reactions and 15 genes.
The model file names no subsystems; reactions are grouped by the subsystem or pathway that their identifiers have in BiGG, VMH, KEGG or MetaCyc, so a group may be only a fragment of its pathway.

1. phosphoenolpyruvate N acetyl D mannosamine C 1 carboxyvinyltransferase phosphate hydrolysing 2 carboxy 2 oxoethyl forming, EC 2.5.1.56, 4.1.3.19
   H2O + Phosphoenolpyruvate + N-Acetyl-D-mannosamine -> Phosphate + Neu5Ac  (cytosol_0)
   Genes: Aeromonas_bestiarum_S19_bc19__testmultiplegenomes.RAST.CDS.18

2. CTP N acetylneuraminate cytidylyltransferase, EC 2.7.7.43
   CTP + Neu5Ac -> PPi + H+ + CMP-N-acetylneuraminate  (cytosol_0)
   Genes: Aeromonas_bestiarum_S19_bc19__testmultiplegenomes.RAST.CDS.17

3. UDP-N-acetylmuramate:NADP+ oxidoreductase, EC 1.1.1.158, 1.3.1.98
   NADP + UDP-MurNAc <-> NADPH + H+ + UDP-N-acetylglucosamine enolpyruvate  (cytosol_0)
   Genes: Aeromonas_bestiarum_S19_bc19__testmultiplegenomes.RAST.CDS.1449

4. chitobiose N acetylglucosaminohydrolase, EC 3.2.1.52
   H2O + Chitobiose -> 2 N-Acetyl-D-glucosamine  (cytosol_0)
   Genes: Aeromonas_bestiarum_S19_bc19__testmultiplegenomes.RAST.CDS.3066 or Aeromonas_bestiarum_S19_bc19__testmultiplegenomes.RAST.CDS.3065 or Aeromonas_bestiarum_S19_bc19__testmultiplegenomes.RAST.CDS.258

5. ATP:N-acetyl-D-glucosamine 6-phosphotransferase, EC 2.7.1.59
   ATP + N-Acetyl-D-glucosamine -> ADP + H+ + N-Acetyl-D-glucosamine 6-phosphate  (cytosol_0)
   Genes: Aeromonas_bestiarum_S19_bc19__testmultiplegenomes.RAST.CDS.3028

6. N-Acetyl-D-glucosamine-6-phosphate amidohydrolase, EC 3.5.1.25
   H2O + N-Acetyl-D-glucosamine 6-phosphate <-> Acetate + D-Glucosamine phosphate  (cytosol_0)
   Genes: Aeromonas_bestiarum_S19_bc19__testmultiplegenomes.RAST.CDS.261 or Aeromonas_bestiarum_S19_bc19__testmultiplegenomes.RAST.CDS.907

7. D glucosamine 6 phosphate aminohydrolase ketol isomerizing, EC 3.5.99.6
   H2O + D-Glucosamine phosphate -> NH3 + D-fructose-6-phosphate  (cytosol_0)
   Genes: Aeromonas_bestiarum_S19_bc19__testmultiplegenomes.RAST.CDS.260

8. D-Glucosamine 1-phosphate 1,6-phosphomutase, EC 5.4.2.10
   D-Glucosamine1-phosphate <-> D-Glucosamine phosphate  (cytosol_0)
   Genes: Aeromonas_bestiarum_S19_bc19__testmultiplegenomes.RAST.CDS.698

9. rxn07473, EC 1.1.1.305
   NAD + UDPglucuronate -> NADH + CO2 + UDP-L-Ara4O  (cytosol_0)
   Genes: Aeromonas_bestiarum_S19_bc19__testmultiplegenomes.RAST.CDS.724

10. rxn07474, EC 2.6.1.87, 2.6.1.92
   L-Glutamate + UDP-L-Ara4O <-> 2-Oxoglutarate + UDP-L-Ara4N  (cytosol_0)
   Genes: Aeromonas_bestiarum_S19_bc19__testmultiplegenomes.RAST.CDS.722

11. rxn07475, EC 2.1.2.13
   10-Formyltetrahydrofolate + UDP-L-Ara4N <-> H+ + Tetrahydrofolate + UDP-L-Ara4FN  (cytosol_0)
   Genes: Aeromonas_bestiarum_S19_bc19__testmultiplegenomes.RAST.CDS.724

12. Acetyl-CoA:D-glucosamine-1-phosphate N-acetyltransferase, EC 2.3.1.157
   Acetyl-CoA + D-Glucosamine1-phosphate -> CoA + H+ + N-Acetyl-D-glucosamine1-phosphate  (cytosol_0)
   Genes: Aeromonas_bestiarum_S19_bc19__testmultiplegenomes.RAST.CDS.1712 and Aeromonas_bestiarum_S19_bc19__testmultiplegenomes.RAST.CDS.1712

13. UTP:N-acetyl-alpha-D-glucosamine-1-phosphate uridylyltransferase, EC 2.7.7.23
   UTP + N-Acetyl-D-glucosamine1-phosphate -> PPi + UDP-N-acetylglucosamine  (cytosol_0)
   Genes: Aeromonas_bestiarum_S19_bc19__testmultiplegenomes.RAST.CDS.1712 and Aeromonas_bestiarum_S19_bc19__testmultiplegenomes.RAST.CDS.1712

14. Phosphoenolpyruvate UDP N acetyl D glucosamine 1 carboxyvinyl transferase, EC 2.5.1.7
   UDP-N-acetylglucosamine + Phosphoenolpyruvate -> Phosphate + UDP-N-acetylglucosamine enolpyruvate  (cytosol_0)
   Genes: Aeromonas_bestiarum_S19_bc19__testmultiplegenomes.RAST.CDS.1350

Genes: Aeromonas_bestiarum_S19_bc19__testmultiplegenomes.RAST.CDS.17, Aeromonas_bestiarum_S19_bc19__testmultiplegenomes.RAST.CDS.722, Aeromonas_bestiarum_S19_bc19__testmultiplegenomes.RAST.CDS.261, Aeromonas_bestiarum_S19_bc19__testmultiplegenomes.RAST.CDS.907, Aeromonas_bestiarum_S19_bc19__testmultiplegenomes.RAST.CDS.18, Aeromonas_bestiarum_S19_bc19__testmultiplegenomes.RAST.CDS.260, Aeromonas_bestiarum_S19_bc19__testmultiplegenomes.RAST.CDS.1449, Aeromonas_bestiarum_S19_bc19__testmultiplegenomes.RAST.CDS.1350, Aeromonas_bestiarum_S19_bc19__testmultiplegenomes.RAST.CDS.3066, Aeromonas_bestiarum_S19_bc19__testmultiplegenomes.RAST.CDS.3065, Aeromonas_bestiarum_S19_bc19__testmultiplegenomes.RAST.CDS.258, Aeromonas_bestiarum_S19_bc19__testmultiplegenomes.RAST.CDS.724, Aeromonas_bestiarum_S19_bc19__testmultiplegenomes.RAST.CDS.1712, Aeromonas_bestiarum_S19_bc19__testmultiplegenomes.RAST.CDS.3028, Aeromonas_bestiarum_S19_bc19__testmultiplegenomes.RAST.CDS.698